1,4-dihydroxy-2-naphthoate biosynthesis in Halopiger aswanensis

Class: Quinol/quinone metabolism. Proteins placed by automatic annotation (unreviewed entries).

Sub-pathway: 1,4-dihydroxy-2-naphthoate from chorismate
Step 2 of 7: 2-succinyl-5-enolpyruvyl-6-hydroxy-3-cyclohexene-1-carboxylic-acid synthase (EC 2.2.1.9). Genes: menD (ATJ93_0093, A0A3R7DB76)
  isochorismate + 2-oxoglutarate + H(+) = 5-enolpyruvoyl-6-hydroxy-2-succinyl-cyclohex-3-ene-1-carboxylate + CO2 [RHEA:25593]
Step 4 of 7: o-succinylbenzoate synthase (EC 4.2.1.113). Genes: menC (ATJ93_0101, A0A3R7HJN2)
  (1R,6R)-6-hydroxy-2-succinyl-cyclohexa-2,4-diene-1-carboxylate = 2-succinylbenzoate + H2O [RHEA:10196]
Step 6 of 7: 1,4-dihydroxy-2-naphthoyl-CoA synthase (EC 4.1.3.36). Genes: menB (ATJ93_0097, A0A419WNY8)
  2-succinylbenzoyl-CoA + H(+) = 1,4-dihydroxy-2-naphthoyl-CoA + H2O [RHEA:26562]
